Biotin biosynthesis in Acinetobacter suaedae

Class: Cofactor biosynthesis. Proteins placed by automatic annotation (unreviewed entries).

Sub-pathway: 7,8-diaminononanoate from 8-amino-7-oxononanoate (SAM route)
Step 1 of 1: adenosylmethionine--8-amino-7-oxononanoate transaminase (EC 2.6.1.62). Genes: bioA (F2A31_11780, A0A5P1UW37)
  (8S)-8-amino-7-oxononanoate + S-adenosyl-L-methionine = S-adenosyl-4-methylsulfanyl-2-oxobutanoate + (7R,8S)-7,8-diammoniononanoate [RHEA:16861]

Sub-pathway: biotin from 7,8-diaminononanoate
Step 1 of 2: dethiobiotin synthase (EC 6.3.3.3). Genes: bioD (F2A31_11765, A0A5P1UWZ0)
  (7R,8S)-7,8-diammoniononanoate + CO2 + ATP = (4R,5S)-dethiobiotin + ADP + phosphate + 3 H(+) [RHEA:15805]
  (7R,8S)-8-amino-7-(carboxyamino)nonanoate + ATP = (4R,5S)-dethiobiotin + ADP + phosphate + H(+) [RHEA:63684]
Step 2 of 2: biotin synthase (EC 2.8.1.6). Genes: bioB (F2A31_08930, A0A5P1UUM1)
  (4R,5S)-dethiobiotin + (sulfur carrier)-SH + 2 reduced [2Fe-2S]-[ferredoxin] + 2 S-adenosyl-L-methionine = (sulfur carrier)-H + biotin + 2 5'-deoxyadenosine + 2 L-methionine + 2 oxidized [2Fe-2S]-[ferredoxin] [RHEA:22060]

Not placed at a step:
Member: malonyl-[acyl-carrier protein] O-methyltransferase (EC 2.1.1.197). Genes: bioC (F2A31_11770, A0A5P1UU10)
  malonyl-[ACP] + S-adenosyl-L-methionine = malonyl-[ACP] methyl ester + S-adenosyl-L-homocysteine [RHEA:17105]
